Gluconeogenesis in Beauveria bassiana ARSEF 2860

Class: Carbohydrate biosynthesis. Proteins placed by automatic annotation (unreviewed entries).

Member: triose-phosphate isomerase (EC 5.3.1.1). Genes: BBA_04965 (J4KNN1), BBA_05998 (J5JHY6)
  D-glyceraldehyde 3-phosphate = dihydroxyacetone phosphate [RHEA:18585]
Member: phosphoenolpyruvate carboxykinase (ATP) (EC 4.1.1.49). Genes: BBA_02833 (J4UR50)
  oxaloacetate + ATP = phosphoenolpyruvate + ADP + CO2 [RHEA:18617]
Member: pyruvate carboxylase (EC 6.4.1.1). Genes: BBA_04309 (J5JXL6)
  hydrogencarbonate + pyruvate + ATP = oxaloacetate + ADP + phosphate + H(+) [RHEA:20844]
